One subsystem of 2341083.3 (emmamglass/ProbioticsAndWomensHealth), a genome-scale metabolic model of Mycobacterium innocens: 9 reactions and 34 genes.
The model file names no subsystems; reactions are grouped by the subsystem or pathway that their identifiers have in BiGG, VMH, KEGG or MetaCyc, so a group may be only a fragment of its pathway.
Identifiers like mkn:MKAN_04000 are KEGG genes, often of other species, which seem to stand in for this genome's matching genes.

1. thiosulfate:cyanide sulfurtranserase, EC 2.8.1.1
   HCN + H2S2O3 <-> Thiocyanate + Sulfite + H+  (cytosol)
   Genes: mkn:MKAN_04000 or gob:Gobs_1776 or mkn:MKAN_21030 or mkn:MKAN_10720 or bri:FDF13_08965 or rop:ROP_30000

2. Sulfite Reductase (Ferredoxin), EC 1.8.7.1
   6 H+ + Sulfite + 6 Reducedferredoxin <-> 3 H2O + H2S + 6 Oxidizedferredoxin  (cytosol)
   Genes: mhad:B586_09180 or mkn:MKAN_03830

3. hydrogen-sulfide:flavocytochrome c oxidoreductase, EC 1.8.2.3
   2 Cytochrome c3+ + H2S <-> S + H+ + 2 Cytochrome c2+  (cytosol)
   Genes: blag:BLTE_06880 or rme:Rmet_3426

4. Sulfite:ferricytochrome-c oxidoreductase, EC 1.8.2.1
   H2O + Sulfite + 2 Cytochrome c3+ <-> Sulfate + 3 H+ + 2 Cytochrome c2+  (cytosol)
   Genes: kqi:F1D05_28535 or scya:EJ357_02505

5. Sulfite oxidase, EC 1.8.3.1
   H2O + O2 + Sulfite -> H2O2 + Sulfate + H+  (cytosol)
   Genes: mkn:MKAN_28995 or kuy:FY550_00515

6. alkanesulfonate, reduced-FMN:oxygen oxidoreductase, EC 1.14.14.5
   Alkanesulfonate + O2 + FMNH2 <-> H2O + FMN + Sulfite + RCHO  (cytosol)
   Genes: mesp:C1M53_28865 or noa:BKM31_20610 or bra:BRADO4512 or ava:Ava_0106 or ppu:PP_3219 or arh:AHiyo8_35660 or mkn:MKAN_18545 or ret:RHE_PB00119 or thk:CCZ27_12765 or calo:Cal7507_0667 or cwo:Cwoe_2678

7. Phosphoadenylyl-Sulfate Reductase (Thioredoxin), EC 1.8.4.8
   3-phosphoadenylylsulfate + trdrd <-> Adenosine 3-5-bisphosphate + H+ + Sulfite + trdox  (cytosol)
   Genes: mkn:MKAN_03835 or mkn:MKAN_04970

8. 3'-Phospho-5'-Adenylyl Sulfate 3'-Phosphohydrolase, EC 3.1.3.7
   H2O + 3-phosphoadenylylsulfate -> Phosphate + APS  (cytosol)
   Genes: mkn:MKAN_02350 or mkn:MKAN_04080 or mkn:MKAN_24815 or rha:RHA1_ro01517

9. thiosulfate:6-decylubiquinone oxidoreductase, EC 1.8.5.2
   Decylubiquinone + 2 H2S2O3 <-> Decylubiquinol + Tetrathionate  (cytosol)
   Genes: ddl:Desdi_1050 or psey:GU243_08560 or plak:A1s21155_01840

Subsystem: Sulfur metabolism